Arginine and proline metabolism - Pseudoalteromonas sp. MT33b
KEGG pathway psmb00330
Organism: Pseudoalteromonas sp. MT33b (Prokaryotes > Bacteria > other Gammaproteobacteria > Pseudoalteromonas)
Derived from the reference map by orthology, which does not show that the pathway is active here.
Class: Metabolism > Amino acid metabolism

## Polyamine biosynthesis, arginine => agmatine => putrescine => spermidine (module M00133, complete in this genome)
Step 1: L-Arginine => Agmatine. L-Arginine <=> Agmatine + CO2 (R00566, EC 4.1.1.19). Catalysed by arginine decarboxylase: speA (H3302_01160), H3302_05840, speA (H3302_09970).
Step 2: Agmatine => Putrescine. Agmatine + H2O <=> Putrescine + Urea (R01157, EC 3.5.3.11). Catalysed by agmatinase: speB (H3302_09965), H3302_16305.
Step 3: New starting compound: S-Adenosyl-L-methionine => S-Adenosylmethioninamine. S-Adenosyl-L-methionine + H+ <=> S-Adenosylmethioninamine + CO2 (R00178, EC 4.1.1.50). Catalysed by S-adenosylmethionine decarboxylase: speD (H3302_14880).
Step 4: S-Adenosylmethioninamine + Putrescine => Spermidine. S-Adenosylmethioninamine + Putrescine <=> 5'-Methylthioadenosine + Spermidine (R01920, EC 2.5.1.16). Catalysed by spermidine synthase: H3302_00220, speE (H3302_01155), H3302_16800.

## Proline biosynthesis, glutamate => proline (module M00015, complete in this genome)
Step 1: L-Glutamate => L-Glutamyl 5-phosphate. ATP + L-Glutamate <=> ADP + L-Glutamyl 5-phosphate (R00239, EC 2.7.2.11). Catalysed by glutamate 5-kinase: proB (H3302_03515), proB (H3302_14765).
Step 2: L-Glutamyl 5-phosphate => L-Glutamate 5-semialdehyde. L-Glutamate 5-semialdehyde + Orthophosphate + NADP+ <=> L-Glutamyl 5-phosphate + NADPH + H+ (R03313, EC 1.2.1.41). Catalysed by glutamate-5-semialdehyde dehydrogenase: H3302_14760.
Step 3: L-Glutamate 5-semialdehyde <=> (S)-1-Pyrroline-5-carboxylate. L-Glutamate 5-semialdehyde <=> (S)-1-Pyrroline-5-carboxylate + H2O (R03314). Non-enzymatic.
Step 4: (S)-1-Pyrroline-5-carboxylate <=> L-Proline. L-Proline + NADP+ <=> (S)-1-Pyrroline-5-carboxylate + NADPH + H+ (R01251, EC 1.5.1.2). Catalysed by pyrroline-5-carboxylate reductase: H3302_12625.

## Proline degradation, proline => glutamate (module M00970, complete in this genome)
Step 1: L-Proline => (S)-1-Pyrroline-5-carboxylate. L-Proline + Quinone <=> (S)-1-Pyrroline-5-carboxylate + Hydroquinone (R01253, EC 1.5.5.2). Catalysed by RHH-type transcriptional regulator, proline utilization regulon repressor / proline dehydrogenase / delta 1-pyrroline-5-carboxylate dehydrogenase: putA (H3302_03110).
Step 2: (S)-1-Pyrroline-5-carboxylate <=> L-Glutamate 5-semialdehyde. L-Glutamate 5-semialdehyde <=> (S)-1-Pyrroline-5-carboxylate + H2O (R03314). Non-enzymatic.
Step 3: L-Glutamate 5-semialdehyde => L-Glutamate. L-Glutamate 5-semialdehyde + NADP+ + H2O <=> L-Glutamate + NADPH + H+ (R13148, EC 1.2.1.88). Catalysed by RHH-type transcriptional regulator, proline utilization regulon repressor / proline dehydrogenase / delta 1-pyrroline-5-carboxylate dehydrogenase: putA.

## Arginine succinyltransferase pathway, arginine => glutamate (module M00879, partly present)
Step 1: L-Arginine => N2-Succinyl-L-arginine. Succinyl-CoA + L-Arginine <=> CoA + N2-Succinyl-L-arginine (R00832, EC 2.3.1.109). Catalysed by arginine N-succinyltransferase: astA (H3302_14900), astA (H3302_18905).
Step 2: N2-Succinyl-L-arginine => N2-Succinyl-L-ornithine. N2-Succinyl-L-arginine + 2 H2O <=> N2-Succinyl-L-ornithine + CO2 + 2 Ammonia (R04189, EC 3.5.3.23). Catalysed by succinylarginine dihydrolase: astB (H3302_18065).
Step 3: N2-Succinyl-L-ornithine => N-Succinyl-L-glutamate 5-semialdehyde. Reaction R04217. No gene is listed for this step.
Step 4: N-Succinyl-L-glutamate 5-semialdehyde => N-Succinyl-L-glutamate. N-Succinyl-L-glutamate 5-semialdehyde + NAD+ + H2O <=> N-Succinyl-L-glutamate + NADH + H+ (R05049, EC 1.2.1.71). Catalysed by succinylglutamic semialdehyde dehydrogenase: astD (H3302_14895), astD (H3302_18900).
Step 5: N-Succinyl-L-glutamate => L-Glutamate. N-Succinyl-L-glutamate + H2O <=> L-Glutamate + Succinate (R00411, EC 3.5.1.96). Catalysed by succinylglutamate desuccinylase: astE (H3302_08335).

## Further reactions
(S)-1-Pyrroline-5-carboxylate <=> L-Proline. L-Proline + NAD+ <=> (S)-1-Pyrroline-5-carboxylate + NADH + H+ (R01248, EC 1.5.1.2). Catalysed by pyrroline-5-carboxylate reductase: H3302_12625.
L-Ornithine => Putrescine. L-Ornithine <=> Putrescine + CO2 (R00670, EC 4.1.1.17). Catalysed by ornithine decarboxylase: H3302_18890.
4-Guanidinobutanamide => 4-Guanidinobutanoate. 4-Guanidinobutanamide + H2O <=> 4-Guanidinobutanoate + Ammonia (R03180, EC 3.5.1.4). Catalysed by amidase: H3302_19020.
N-Carbamoylputrescine => Putrescine. N-Carbamoylputrescine + H2O <=> Putrescine + CO2 + Ammonia (R01152, EC 3.5.1.53). Catalysed by N-carbamoylputrescine amidase: H3302_09020.
L-Glutamate 5-semialdehyde => L-Glutamate. L-Glutamate 5-semialdehyde + NAD+ + H2O <=> L-Glutamate + NADH + H+ (R00245, EC 1.2.1.88). Catalysed by RHH-type transcriptional regulator, proline utilization regulon repressor / proline dehydrogenase / delta 1-pyrroline-5-carboxylate dehydrogenase: putA.
(S)-1-Pyrroline-5-carboxylate => L-Glutamate. (S)-1-Pyrroline-5-carboxylate + NAD+ + 2 H2O <=> L-Glutamate + NADH + H+ (R00707, EC 1.2.1.88). Catalysed by RHH-type transcriptional regulator, proline utilization regulon repressor / proline dehydrogenase / delta 1-pyrroline-5-carboxylate dehydrogenase: putA.
L-1-Pyrroline-3-hydroxy-5-carboxylate => Hydroxyproline. Hydroxyproline + NAD+ <=> L-1-Pyrroline-3-hydroxy-5-carboxylate + NADH + H+ (R03291, EC 1.5.1.2). Catalysed by pyrroline-5-carboxylate reductase: H3302_12625.
L-1-Pyrroline-3-hydroxy-5-carboxylate => Hydroxyproline. Hydroxyproline + NADP+ <=> L-1-Pyrroline-3-hydroxy-5-carboxylate + NADPH + H+ (R03293, EC 1.5.1.2). Catalysed by pyrroline-5-carboxylate reductase: H3302_12625.
L-4-Hydroxyglutamate semialdehyde => L-erythro-4-Hydroxyglutamate. L-erythro-4-Hydroxyglutamate + NADH + H+ <=> L-4-Hydroxyglutamate semialdehyde + NAD+ + H2O (R05051, EC 1.2.1.88). Catalysed by RHH-type transcriptional regulator, proline utilization regulon repressor / proline dehydrogenase / delta 1-pyrroline-5-carboxylate dehydrogenase: putA.
L-erythro-4-Hydroxyglutamate => (4R)-4-Hydroxy-2-oxoglutarate. L-erythro-4-Hydroxyglutamate + 2-Oxoglutarate <=> (4R)-4-Hydroxy-2-oxoglutarate + L-Glutamate (R05052, EC 2.6.1.1). Catalysed by aspartate aminotransferase: H3302_04695.
L-erythro-4-Hydroxyglutamate => (4R)-4-Hydroxy-2-oxoglutarate. D-Aspartate + (4R)-4-Hydroxy-2-oxoglutarate <=> Oxaloacetate + L-erythro-4-Hydroxyglutamate (R05053, EC 2.6.1.21). Catalysed by D-alanine transaminase: H3302_16975.
L-1-Pyrroline-3-hydroxy-5-carboxylate => L-erythro-4-Hydroxyglutamate. L-1-Pyrroline-3-hydroxy-5-carboxylate + NAD+ + 2 H2O <=> L-erythro-4-Hydroxyglutamate + NADH + H+ (R04444, EC 1.2.1.88). Catalysed by RHH-type transcriptional regulator, proline utilization regulon repressor / proline dehydrogenase / delta 1-pyrroline-5-carboxylate dehydrogenase: putA.
L-1-Pyrroline-3-hydroxy-5-carboxylate => L-erythro-4-Hydroxyglutamate. L-1-Pyrroline-3-hydroxy-5-carboxylate + NADP+ + 2 H2O <=> L-erythro-4-Hydroxyglutamate + NADPH + H+ (R04445, EC 1.2.1.88). Catalysed by RHH-type transcriptional regulator, proline utilization regulon repressor / proline dehydrogenase / delta 1-pyrroline-5-carboxylate dehydrogenase: putA.
Peptide => L-Proline. Peptide + H2O <=> L-Proline + Peptide (R00135, EC 3.4.11.5). Catalysed by proline iminopeptidase: H3302_01065.

## Compounds on the reference map, across all species
Peptide; S-Adenosyl-L-methionine; Pyruvate; L-Glutamate; Glyoxylate; L-Arginine; L-Ornithine; Urea; Putrescine; L-Proline; Agmatine; Sarcosine; p-Coumaroyl-CoA; Creatine; Spermidine; 4-Aminobutanoate; Feruloyl-CoA; 5-Aminopentanoate; N-Carbamoylputrescine; L-Aspartate 4-semialdehyde; Nitric oxide; 4-Aminobutyraldehyde; Guanidinoacetate; Spermine; D-Proline; Creatinine; Homocarnosine; 1,3-Diaminopropane; 4-Guanidinobutanoate; N-Carbamoylsarcosine; 5-Amino-2-oxopentanoic acid; S-Adenosylmethioninamine; Hydroxyproline; L-Glutamate 5-semialdehyde; N-Acetyl-L-glutamate 5-semialdehyde; Nopaline; Phosphocreatine; N-Methylhydantoin; 4-Guanidinobutanal; N-Acetylputrescine; 4-Acetamidobutanoate; 4-Guanidinobutanamide; Phosphoguanidinoacetate; L-Glutamyl 5-phosphate; N2-Succinyl-L-arginine; Norspermidine; N2-Succinyl-L-ornithine; 1-Pyrroline-2-carboxylate; 5-Guanidino-2-oxopentanoate; (S)-1-Pyrroline-5-carboxylate; Octopine; L-1-Pyrroline-3-hydroxy-5-carboxylate; trans-3-Hydroxy-L-proline; N-Succinyl-L-glutamate; N-Succinyl-L-glutamate 5-semialdehyde; N(omega)-Hydroxyarginine; N4-Acetylaminobutanal; L-4-Hydroxyglutamate semialdehyde; L-Arginine phosphate; (4R)-4-Hydroxy-2-oxoglutarate; L-erythro-4-Hydroxyglutamate; Feruloylputrescine; gamma-L-Glutamylputrescine; gamma-Glutamyl-gamma-aminobutyraldehyde; 4-(L-gamma-Glutamylamino)butanoate; Carboxyspermidine; Carboxynorspermidine; p-Coumaroylputrescine; cis-3-Hydroxy-L-proline; N1-(3-Aminopropyl)agmatine; N1-[(S)-3-amino-3-carboxypropyl]agmatine

## Modules complete in this genome
Polyamine biosynthesis, arginine => agmatine => putrescine => spermidine (M00133)
Proline biosynthesis, glutamate => proline (M00015)
Proline degradation, proline => glutamate (M00970)

## Related pathways
Citrate cycle (TCA cycle); Arginine biosynthesis; Alanine, aspartate and glutamate metabolism; Glycine, serine and threonine metabolism; Cysteine and methionine metabolism; Lysine degradation; beta-Alanine metabolism; D-Amino acid metabolism; Glutathione metabolism; Glyoxylate and dicarboxylate metabolism; Butanoate metabolism; Pantothenate and CoA biosynthesis
